L-histidine biosynthesis in Aspergillus fischeri NRRL 181

Class: Amino-acid biosynthesis. Proteins placed by automatic annotation (unreviewed entries).

Sub-pathway: L-histidine from 5-phospho-alpha-D-ribose 1-diphosphate
Step 1 of 9: ATP phosphoribosyltransferase (EC 2.4.2.17). Genes: NFIA_025470 (A1DCB4)
  1-(5-phospho-beta-D-ribosyl)-ATP + diphosphate = 5-phospho-alpha-D-ribose 1-diphosphate + ATP [RHEA:18473]
Step 3 of 9: phosphoribosyl-AMP cyclohydrolase (EC 3.5.4.19); phosphoribosyl-ATP diphosphatase (EC 3.6.1.31); histidinol dehydrogenase (EC 1.1.1.23). Genes: NFIA_010850 (A1D1W0)
  1-(5-phospho-beta-D-ribosyl)-5'-AMP + H2O = 1-(5-phospho-beta-D-ribosyl)-5-[(5-phospho-beta-D-ribosylamino)methylideneamino]imidazole-4-carboxamide [RHEA:20049]
  1-(5-phospho-beta-D-ribosyl)-ATP + H2O = 1-(5-phospho-beta-D-ribosyl)-5'-AMP + diphosphate + H(+) [RHEA:22828]
  L-histidinol + 2 NAD(+) + H2O = L-histidine + 2 NADH + 3 H(+) [RHEA:20641]
Step 4 of 9: 1-(5-phosphoribosyl)-5-[(5-phosphoribosylamino)methylideneamino]imidazole-4-carboxamide isomerase (EC 5.3.1.16). Genes: NFIA_036940 (A1CZF2)
  1-(5-phospho-beta-D-ribosyl)-5-[(5-phospho-beta-D-ribosylamino)methylideneamino]imidazole-4-carboxamide = 5-[(5-phospho-1-deoxy-D-ribulos-1-ylimino)methylamino]-1-(5-phospho-beta-D-ribosyl)imidazole-4-carboxamide [RHEA:15469]
Step 5 of 9: imidazole glycerol-phosphate synthase (EC 4.3.2.10); glutaminase (EC 3.5.1.2). Genes: NFIA_083020 (A1DG44)
  5-[(5-phospho-1-deoxy-D-ribulos-1-ylimino)methylamino]-1-(5-phospho-beta-D-ribosyl)imidazole-4-carboxamide + L-glutamine = D-erythro-1-(imidazol-4-yl)glycerol 3-phosphate + 5-amino-1-(5-phospho-beta-D-ribosyl)imidazole-4-carboxamide + L-glutamate + H(+) [RHEA:24793]
  L-glutamine + H2O = L-glutamate + NH4(+) [RHEA:15889]
Step 6 of 9: imidazoleglycerol-phosphate dehydratase (EC 4.2.1.19). Genes: NFIA_051240 (A1DLV8)
  D-erythro-1-(imidazol-4-yl)glycerol 3-phosphate = 3-(imidazol-4-yl)-2-oxopropyl phosphate + H2O [RHEA:11040]
Step 8 of 9: histidinol-phosphatase (EC 3.1.3.15). Genes: NFIA_029360 (A1D9M3)
  L-histidinol phosphate + H2O = L-histidinol + phosphate [RHEA:14465]
Step 9 of 9: histidinol dehydrogenase (EC 1.1.1.23). Genes: NFIA_007520 (A1D0Y3)
  L-histidinol + 2 NAD(+) + H2O = L-histidine + 2 NADH + 3 H(+) [RHEA:20641]
